EMBL GEMs Caldalkalibacillus thermarum TA2 A1, a genome-scale metabolic model of Caldalkalibacillus thermarum TA2 A1: subsystems with one or two reactions
The model file names no subsystems; reactions are grouped by the subsystem or pathway that their identifiers have in BiGG, VMH, KEGG or MetaCyc, so a group may be only a fragment of its pathway.

Glycolysis
1. Dehydrogluconokinase, EC 2.7.1.13
   ATP + 2 H+ + 2-Dehydro-D-gluconate => ADP + 6-Phospho-2-dehydro-D-gluconate  (cytosol)
2. Phosphogluconate 2 dehydrogenase, EC 1.1.1.43
   NADPH + 6-Phospho-2-dehydro-D-gluconate <=> 6-Phospho-D-gluconate + 2 H+ + NADP+  (cytosol)
   Genes: WP_007502729.1

Ubiquinone and other terpenoid-quinone biosynthesis
1. 2 succinyl 6 hydroxy 2 4 cyclohexadiene 1 carboxylate synthase, EC 2.2.1.9, 2.5.1.64, 4.1.1.71
   2-Oxoglutarate + H+ + Isochorismate => 2-Succinyl-6-hydroxy-2,4-cyclohexadiene-1-carboxylate + CO2 + Pyruvate  (cytosol)
   Genes: WP_007503033.1

Benzoate degradation
1. 3-oxoadipyl-CoA thiolase, EC 2.3.1.174
   CoA + 3-Oxoadipyl-CoA => Acetyl-CoA + Succinyl-CoA  (cytosol)
   Genes: WP_007505865.1 or WP_007506152.1

Tyrosine metabolism
1. 5 carboxymethyl 2 hydroxymuconate delta isomerase, EC 5.3.3.10
   5-Carboxymethyl-2-hydroxymuconate => 5-Carboxy-2-oxohept-3-enedioate  (cytosol)
2. 2-hydroxyhepta-2,4-diene-1,7-dioate isomerase
   2-Hydroxyhepta-2-4-dienedioate <=> 2-Oxohept-3-ene-1,7-dioate  (cytosol)
   Genes: WP_007503422.1 or WP_007504263.1

Propanoate metabolism
1. Acetyl-CoA synthase (propionate), EC 6.2.1.17
   ATP + CoA + Propionate (n-C3:0) => AMP + Propanoyl-CoA + Diphosphate  (cytosol)
   Genes: WP_007502608.1 or WP_007506198.1
2. Propionyl-CoA carboxylase, EC 6.4.1.3
   ATP + Bicarbonate + Propanoyl-CoA => ADP + H+ + (S)-Methylmalonyl-CoA + Phosphate  (cytosol)
   Genes: WP_007505621.1 or WP_042684641.1

Alternate Carbon, Butanediol Metabolism
1. Acetoin dehydrogenase
   CoA + NAD+ + R Acetoin => Acetaldehyde + Acetyl-CoA + H+ + NADH  (cytosol)
   Genes: WP_007505198.1 and WP_007505199.1 and WP_042685473.1

Nucleotides
1. Adenylate kinase (d form)
   DAMP + DATP <=> 2 DADP  (cytosol)
   Genes: WP_007505906.1
2. Sulfate adenylyltransferase, EC 2.7.7.4
   ATP + H+ + Sulfate => Adenosine 5'-phosphosulfate + Diphosphate  (cytosol)
   Genes: WP_007504793.1

Purine metabolism (De novo)
1. Phosphoribosylaminoimidazole carboxylase  ATP dependent
   5-amino-1-(5-phospho-D-ribosyl)imidazole + ATP + CO2 + H2O => 5-amino-1-(5-phospho-D-ribosyl)imidazole-4-carboxylate + ADP + 2 H+ + Phosphate  (cytosol)
   Genes: WP_007503660.1 and WP_007503662.1

Stickland Reaction
1. D-alanine transaminase, EC 2.6.1.21
   2-Oxoglutarate + D-Alanine <=> D-Glutamate + Pyruvate  (cytosol)
   Genes: WP_007504638.1

Redox Metabolism
1. Peroxidase (multiple substrates), EC 1.11.1.7
   Hydrogen peroxide + Methanol => Formaldehyde + 2 H2O  (cytosol)
   Genes: WP_007506476.1
2. Aldehyde dehydrogenase  formaldehyde  NAD, EC 1.2.1.46
   Formaldehyde + H2O + NAD+ => Formate + 2 H+ + NADH  (cytosol)
   Genes: WP_007505866.1

Purine metabolism
1. Allantoin transport in via proton symport
   Allantoin [extracellular space] + H+ [extracellular space] <=> Allantoin [cytosol] + H+ [cytosol]
2. Nucleoside diphosphate kinase  ATPIDP, EC 2.7.4.6
   ATP + IDP => ADP + ITP  (cytosol)
   Genes: WP_007504657.1

Sulfur metabolism
1. Adenosine 5'-phosphosulfate reductase;, EC 1.8.4.10
   Adenosine 5'-phosphosulfate + Reduced thioredoxin => AMP + 2 H+ + Sulfite + Oxidized thioredoxin  (cytosol)
   Genes: WP_007504794.1
2. Metanesulfonate reductase  NADPH2, EC 1.8.2.2
   3 H2O + 3 NADP+ + Methanethiol <=> 4 H+ + Methanesulfonate + 3 NADPH  (cytosol)

Glycine, serine and threonine metabolism
1. Betaine-aldehyde dehydrogenase, EC 1.2.1.8
   Betaine aldehyde + H2O + NAD+ => Glycine betaine + 2 H+ + NADH  (cytosol)
   Genes: WP_007505866.1
2. Glycine-cleavage complex, EC 1.4.4.2
   Glycine + H+ + Lipoylprotein => CO2 + S Aminomethyldihydrolipoylprotein  (cytosol)
   Genes: WP_007504006.1 and WP_007504007.1

Aromatic Compound degradation
1. Benzaldehyde dehydrogenase, EC 1.2.1.29
   H2O + NAD+ + Benzaldehyde => 2 H+ + NADH + Benzoate  (cytosol)
   Genes: WP_007504684.1
2. VNDH 2, EC 1.2.1.64
   H2O + NAD+ + 4-Hydroxybenzaldehyde => 4-Hydroxybenzoate + 2 H+ + NADH  (cytosol)
   Genes: WP_007504684.1

Aromatic Compounds Degradation, Toluene Pathway
1. Catechol 2 3 dioxygenase, EC 1.13.11.2
   O2 + Catechol => 2-Hydroxymuconate semialdehyde  (cytosol)
   Genes: WP_007504257.1
2. 2 hydroxymuconic semi aldehyde, EC 3.7.1.9
   H2O + 2-Hydroxymuconate semialdehyde => Formate + 2 H+ + 2-Oxopent-4-enoate  (cytosol)

Other Amino Acid Metabolism
1. Choline dehydrogenase, EC 1.1.1.1
   Choline + NAD+ => Betaine aldehyde + H+ + NADH  (cytosol)
2. D amino acid oxidase, EC 1.4.3.3
   D-Alanine + H2O + O2 => Hydrogen peroxide + Ammonium + Pyruvate  (cytosol)
   Genes: WP_007506221.1

Secondary transporters
1. 2-dehydro-3-deoxy-D-gluconate transport via proton symport, reversible
   2-Dehydro-3-deoxy-D-gluconate [extracellular space] + H+ [extracellular space] <=> 2-Dehydro-3-deoxy-D-gluconate [cytosol] + H+ [cytosol]
   Genes: WP_007504580.1
2. D sorbitol transport in via proton symport
   H+ [extracellular space] + D-Sorbitol [extracellular space] => H+ [cytosol] + D-Sorbitol [cytosol]

Folate biosynthesis
1. Dihydroneopterin aldolase
   Dihydroneopterin => Glycolaldehyde + 2 Amino 4 hydroxy 6 hydroxymethyl 7 8 dihydropteridine  (cytosol)
   Genes: WP_042683848.1
2. Dihydropteroate synthase
   4-Aminobenzoate + 2 Amino 4 hydroxy 6 hydroxymethyl 7 8 dihydropteridine => Dihydropteroate + H2O  (cytosol)
   Genes: WP_007502309.1

Riboflavin metabolism
1. GTP cyclohydrolase II
   GTP + 3 H2O => Formate + 2 H+ + Diphosphate + 2 5 Diamino 6 hydroxy 4 5 phosphoribosylamino pyrimidine  (cytosol)
   Genes: WP_007504129.1
2. Diaminohydroxyphosphoribosylaminopyrimidine deaminase
   H+ + H2O + 2 5 Diamino 6 hydroxy 4 5 phosphoribosylamino pyrimidine => 5-Amino-6-(5'-phosphoribosylamino)uracil + Ammonium  (cytosol)
   Genes: WP_083813857.1

Energy Metabolism
1. Menaquinone:FAD oxidoreductase
   FADH2 + Menaquinone 8 => FAD + Menaquinol 8  (cytosol)
   Genes: WP_007504613.1 and WP_007505201.1 and WP_007506406.1
2. NAD:FAD oxidoreductase
   FADH2 + 2 NAD+ + Ferredoxin (reduced form 4:2) <=> FAD + 2 NADH + Ferredoxin (oxidized form 4:2)  (cytosol)
   Genes: WP_007505201.1 and WP_007506406.1

Fatty Acid Metabolism
1. FAO11
   ATP + 8 CoA + 6 FAD + 7 H2O + Hexadecenoate (n-C16:1) + 7 NAD+ => 8 Acetyl-CoA + AMP + 6 FADH2 + 7 H+ + 7 NADH + Diphosphate  (cytosol)
2. FAS200
   3 H+ + Malonyl-CoA + 2 NADPH + Octadecanoate (n-C18:0) => CO2 + CoA + H2O + 2 NADP+ + Arachidic acid  (cytosol)

Fatty acid synthesis
1. Fatty acid biosynthesis (n-C20:0)
   3 H+ + Malonyl-[acyl-carrier protein] + 2 NADPH + Octadecanoyl-ACP (n-C18:0ACP) => Acyl carrier protein + CO2 + H2O + 2 NADP+ + Eicosanoyl-ACP (n-C20:0)  (cytosol)

Fructose and mannose metabolism
1. D Fructose 1 phosphate D glyceraldehyde 3 phosphate lyase, EC 4.1.2.13
   D-Fructose 1-phosphate <=> Dihydroxyacetone phosphate + D-Glyceraldehyde  (cytosol)
   Genes: WP_007504629.1
2. D sorbitol dehydrogenase  D fructose producing, EC 1.1.1.15
   NAD+ + D-Sorbitol => D-Fructose + H+ + NADH  (cytosol)
   Genes: WP_083813871.1

Methane metabolism
1. Formate dehydrogenase, EC 1.2.1.2
   Formate + NAD+ => CO2 + NADH  (cytosol)
   Genes: WP_007504837.1 and WP_007504841.1

Phosphate and sulfur
1. FMN dependent monooxygenase  hexanesulfonate
   O2 + Flavin mononucleotide reduced + Hexanesulfonate => FMN + H+ + H2O + Sulfite + Hexanal  (cytosol)
2. FMN dependent monooxygenase  taurine
   O2 + Taurine + Flavin mononucleotide reduced => FMN + H+ + H2O + Sulfite + Aminoacetaldehyde  (cytosol)

Photosynthesis
1. Ferredoxin---NADP+ reductase, EC 1.18.1.2
   H+ + NADP+ + 2 Reduced ferredoxin <=> NADPH + 2 Oxidized ferredoxin  (cytosol)
2. Mehler reaction, EC 1.6.3.2
   H+ + NADPH + 0.5 O2 => H2O + NADP+  (cytosol)
   Genes: WP_007505273.1

Respiratory chain
1. FRDO, EC 1.18.1.2
   NADP+ + Reduced ferredoxin <=> H+ + NADPH + Oxidized ferredoxin  (cytosol)

One carbon pool by folate
1. Glycine cleavage complex, EC 2.1.2.10
   5,6,7,8-Tetrahydrofolate + S Aminomethyldihydrolipoylprotein => 5,10-Methylenetetrahydrofolate + Ammonium + Dihydrolipolprotein  (cytosol)
   Genes: WP_007504005.1

Glutamate metabolism
1. Glutamine synthetase, EC 6.3.1.2
   ATP + L-Glutamate + Ammonium => ADP + L-Glutamine + H+ + Phosphate  (cytosol)
   Genes: WP_042683967.1
2. Glutaminase, EC 6.3.5.5
   L-Glutamine + H2O => L-Glutamate + Ammonium  (cytosol)
   Genes: WP_007506203.1

Calvin cycle/Pentose phosphate pathway
1. Glyoxalase I; Ni-dependent, EC 4.4.1.5
   (R)-S-Lactoylglutathione <=> Reduced glutathione + Methylglyoxal  (cytosol)
   Genes: WP_007505077.1

Glutathione metabolism
1. Glutathione peridoxase, EC 1.11.1.9
   2 Reduced glutathione + Hydrogen peroxide => Oxidized glutathione + 2 H2O  (cytosol)
   Genes: WP_007506678.1

Glycine, serine, alanine, and threonine metabolism
1. HSDx, EC 1.1.1.3
   L-Homoserine + NAD+ <=> L-Aspartate 4-semialdehyde + H+ + NADH  (cytosol)
   Genes: WP_007505495.1

Central Metabolism
1. Isobutyryl-CoA mutase, EC 5.4.99.13
   Butanoyl-CoA <=> Isobutyryl-CoA  (cytosol)
   Genes: WP_007503758.1 and WP_007503760.1
2. Inositol 2-dehydrogenase, EC 1.1.1.18
   Myo-Inositol + NAD+ => H+ + NADH + 2-Inosose  (cytosol)
   Genes: WP_007506389.1

Citrate cycle (TCA cycle)
1. Isocitrate dehydrogenase (NAD), EC 1.1.1.41
   Isocitrate + NAD+ <=> 2-Oxoglutarate + CO2 + NADH  (cytosol)
   Genes: WP_007504740.1

Channel-type facilitator
1. Potassium transport out via proton antiport
   Potassium [cytosol] + H+ [extracellular space] => H+ [cytosol] + Potassium [extracellular space]
   Genes: WP_007505497.1 or WP_007505498.1 or WP_007505502.1 or WP_007505504.1 or WP_007505505.1 or WP_007505506.1

Starch and sucrose metabolism
1. Alpha glucosidase, EC 3.2.1.20
   H2O + Maltose => 2 D-Glucose  (cytosol)
   Genes: WP_007502080.1 or WP_007506438.1

Inositol phosphate metabolism
1. Myo Inositol 1 phosphate synthase, EC 5.5.1.4
   D-Glucose 6-phosphate => 1D-myo-Inositol 1-phosphate  (cytosol)
   Genes: WP_007505358.1

1 2 Propanediol Catabolism
1. Methylmalonate-semialdehyde dehydrogenase (propanol), EC 1.2.1.87
   CoA + NAD+ + Propanal <=> H+ + NADH + Propanoyl-CoA  (cytosol)
   Genes: WP_007503918.1 or WP_007505383.1

Inositol Metabolism
1. Methylmalonate-semialdehyde dehydrogenase (malonic semialdehyde), EC 1.2.1.27
   CoA + Malonate semialdehyde + NAD+ => Acetyl-CoA + CO2 + NADH  (cytosol)
   Genes: WP_007503918.1

Nicotinate and nicotinamide metabolism
1. NAPRTase, EC 2.4.2.11
   H+ + Nicotinate + 5-Phospho-alpha-D-ribose 1-diphosphate => Nicotinate D-ribonucleotide + Diphosphate  (cytosol)
   Genes: WP_042685004.1

Biomass and maintenance functions
1. Nucleoside-triphosphatase (ATP), EC 3.6.4.9
   ATP + H2O => ADP + H+ + Phosphate  (cytosol)
   Genes: WP_007505055.1 or WP_007505539.1 or WP_042685699.1
2. ATP maintenance requirement, EC 3.6.1.15, 3.6.1.3, 3.6.1.5
   ATP + H2O => ADP + H+ + Phosphate  (cytosol)
   Genes: none (spontaneous)

Nitrite metabolism
1. NTRARz
   Nitrate + Reduced thioredoxin => H2O + Nitrite + Oxidized thioredoxin  (cytosol)
   Genes: WP_083813885.1

Gluconeogenesis
1. Pyruvate dehydrogenase (lipoamide), EC 1.2.4.1
   H+ + Pyruvate + Lipoamide => CO2 + S-Acetyldihydrolipoamide  (cytosol)
2. Pyruvate dehydrogenase (dihydrolipoamide) reversible, EC 2.3.1.12
   CoA + S-Acetyldihydrolipoamide <=> Acetyl-CoA + Dihydrolipoamide  (cytosol)
   Genes: WP_007505620.1

Vitamin B6 metabolism
1. Pyridoxine oxidase, EC 1.4.3.5
   O2 + Pyridoxine => Hydrogen peroxide + Pyridoxal  (cytosol)
   Genes: WP_007502684.1

Raffinose Metabolism
1. Raffinose hydrolyzing enzyme, EC 3.2.1.26
   H2O + Raffinose => D-Fructose + Melibiose  (cytosol)
   Genes: WP_007503351.1

Alternate Carbon source
1. Raffinose hydrolase, EC 3.2.1.26
   H2O + Raffinose => D-Fructose + Melibiose  (periplasm)
   Genes: WP_007503351.1

Glycogen and sucrose metabolism
1. Sucrose phosphate synthase, EC 2.4.1.14
   D-Fructose 6-phosphate + UDPglucose => H+ + Sucrose 6-phosphate + UDP  (cytosol)

Oxidoreduction of electron transfer metabolites
1. Succinyl-coA reductase (NADPH), EC 1.2.1.76
   H+ + NADPH + Succinyl-CoA <=> CoA + NADP+ + Succinic semialdehyde  (cytosol)
   Genes: WP_007503048.1

SUCC transport
1. Succinate transport via ABC system
   ATP [cytosol] + H2O [cytosol] + Succinate [extracellular space] => ADP [cytosol] + H+ [cytosol] + Phosphate [cytosol] + Succinate [cytosol]
   Genes: WP_007506088.1

SUC transport
1. Sucrose transport in via ABC transport
   ATP [cytosol] + H2O [cytosol] + Sucrose [extracellular space] => ADP [cytosol] + H+ [cytosol] + Phosphate [cytosol] + Sucrose [cytosol]

Cofactor and Prosthetic Group Metabolism
1. Hydrogen peroxide reductase (thioredoxin), EC 1.11.1.16
   Hydrogen peroxide + Reduced thioredoxin => 2 H2O + Oxidized thioredoxin  (cytosol)
   Genes: (WP_007502022.1 and WP_007506151.1) or (WP_007502609.1 and WP_007504497.1)

Thiamine metabolism
1. Thiaminase, EC 3.5.99.2
   H2O + Thiamin => 4-Amino-5-hydroxymethyl-2-methylpyrimidine + 4-Methyl-5-(2-hydroxyethyl)-thiazole + H+  (cytosol)
   Genes: WP_007504815.1

Tryptophan metabolism
1. Tryptophan transaminase, EC 2.6.1.27
   2-Oxoglutarate + L-Tryptophan <=> L-Glutamate + Indolepyruvate  (cytosol)
   Genes: WP_007502369.1 or WP_007504703.1

Aminosugar metabolism
1. UDP-N-acetyl-D-glucosamine 2-epimerase (Hydrolysis), EC 5.1.3.7
   H2O + UDP-N-acetyl-D-glucosamine => N-Acetyl-D-mannosamine + H+ + UDP  (cytosol)
   Genes: WP_007506153.1